Alanine and aspartate metabolism in Finegoldia magna BVS033A4
Subsystem of AGORA2 Finegoldia magna BVS033A4, a genome-scale metabolic model of Finegoldia magna BVS033A4, version 2.01. It holds 7 reactions and 8 genes.

- L-alanine <=> D-alanine in the cytosol. Alanine Racemase (EC 5.1.1.1), encoded by 866773.4.650.peg.
- 2 D-alanine + ATP => ADP + D-Alanyl-D-alanine + H+ + phosphate in the cytosol. D-alanine--D-alanine ligase (EC 6.3.2.4), no gene assigned.
- N(omega)-(L-Arginino)succinate <=> L-arginine + Fumarate in the cytosol. Argininosuccinate Lyase (EC 4.3.2.1), encoded by 866773.4.767_25.peg.
- L-aspartate + ATP + Ammonium => AMP + L-asparagine + H+ + Diphosphate in the cytosol. asparagine synthetase (EC 6.3.1.1), encoded by 866773.4.331.peg.
- L-asparagine + H2O => L-aspartate + Ammonium in the cytosol. L-Asparagine Amidohydrolase / Cyanoamino Acid Metabolism / Nitrogen Metabolism Ec:3.5.1.1 Ec:3.5.1.38, encoded by 866773.4.506_15.peg.
- L-aspartate => Fumarate + Ammonium in the cytosol. L-aspartase (EC 4.3.1.1), encoded by HMPREF9289_RS06800.
- 2-Oxoglutarate + L-aspartate <=> L-glutamate + Oxaloacetate in the cytosol. Aspartate Transaminase (EC 2.6.1.1), encoded by 866773.4.138.peg or 866773.4.1566.peg or 866773.4.205.peg.

Genes: 866773.4.650.peg, 866773.4.767_25.peg, 866773.4.331.peg, HMPREF9289_RS06800, 866773.4.138.peg, 866773.4.1566.peg, 866773.4.205.peg, 866773.4.506_15.peg